Upstream protein: Bcl2l1
Organism: Rattus norvegicus (translated from human by orthology)
Modification: phosphorylation
Evidence: text mining, prediction, high-throughput screens or automatic expansion of pathway diagrams; not curated as such by hand; the effect may be indirect

Proteins and sites reported downstream:
1. Bad: Ser113 [REACH; PMID 23899906]; Ser113 [REACH; PMID 23899906]
2. Bcl2l11: Ser65 [REACH; PMID 23977393]; Ser65 [REACH; PMID 23977393]; Ser69 [REACH; PMID 23977393]; Ser69 [REACH; PMID 23977393]
3. Fundc1: Ser13 [REACH; PMID 32442087]; Ser13 [REACH; PMID 32442087]